# Arachidonic acid metabolism - Dipodomys merriami (Merriam's kangaroo rat)
KEGG pathway dmer00590
Organism: Dipodomys merriami (Merriam's kangaroo rat) (Eukaryotes > Animals > Mammals > Rodents)
Derived from the reference map by orthology, which does not show that the pathway is active here.
Only part of this genome's gene assignments is listed here.
Class: Metabolism > Lipid metabolism

[Reactions]
* Phosphatidylcholine <=> Arachidonate. Phosphatidylcholine + H2O <=> 1-Acyl-sn-glycero-3-phosphocholine + Arachidonate (R01317, EC 3.1.1.4). Catalysed by secretory phospholipase A2: Pla2g3 (138808503), 138808523, Pla2g10 (138814462), 138825547, Pla2g12b (138825682), Pla2g12a (138826989), 138829811, Pla2g2f (138838003), Pla2g2d (138838358), Pla2g5 (138838361), Pla2g2e (138838362); cytosolic phospholipase A2: 138812174, 138812559, Pla2g4d (138816133), Pla2g4b (138816149), Pla2g4e (138816244), Pla2g4f (138816246), Pla2g4a (138835735); calcium-independent phospholipase A2: Pla2g6 (138811739).
* Arachidonate => Prostaglandin G2. Arachidonate + 2 Oxygen <=> Prostaglandin G2 (R01590, EC 1.14.99.1). Catalysed by prostaglandin-endoperoxide synthase 1: Ptgs1 (138821028); prostaglandin-endoperoxide synthase 2: Ptgs2 (138835734).
* Prostaglandin G2 => Prostaglandin H2. Prostaglandin H2 + Acceptor + H2O <=> Prostaglandin G2 + Reduced acceptor (R00073, EC 1.14.99.1). Catalysed by prostaglandin-endoperoxide synthase 1: Ptgs1; prostaglandin-endoperoxide synthase 2: Ptgs2.
* Prostaglandin F2alpha => 15-Keto-prostaglandin F2alpha. Prostaglandin F2alpha + NAD+ <=> 15-Keto-prostaglandin F2alpha + NADH + H+ (R02683, EC 1.1.1.141). Catalysed by 15-hydroxyprostaglandin dehydrogenase (NAD): Hpgd (138823281).
* Prostaglandin H2 <=> Prostaglandin E2 (R02265, EC 5.3.99.3). Catalysed by microsomal prostaglandin-E synthase 2: Ptges2 (138821974); cytosolic prostaglandin-E synthase: Ptges3 (138842197).
* Prostaglandin E2 => (5Z,13E)-11alpha-Hydroxy-9,15-dioxoprost-5,13-dienoate. Prostaglandin E2 + NAD+ <=> (5Z,13E)-11alpha-Hydroxy-9,15-dioxoprost-5,13-dienoate + NADH + H+ (R02580, EC 1.1.1.141). Catalysed by 15-hydroxyprostaglandin dehydrogenase (NAD): Hpgd.
* (5Z,13E)-11alpha-Hydroxy-9,15-dioxoprost-5,13-dienoate => (5Z)-11alpha-Hydroxy-9,15-dioxoprostanoate. (5Z)-11alpha-Hydroxy-9,15-dioxoprostanoate + NAD+ <=> (5Z,13E)-11alpha-Hydroxy-9,15-dioxoprost-5,13-dienoate + NADH + H+ (R04556, EC 1.3.1.48). Catalysed by prostaglandin reductase 3: Ptgr3 (138831921); prostaglandin reductase 1: Ptgr1 (138819945); prostaglandin reductase 2: Ptgr2 (138832405).
* (5Z,13E)-11alpha-Hydroxy-9,15-dioxoprost-5,13-dienoate => (5Z)-11alpha-Hydroxy-9,15-dioxoprostanoate. (5Z)-11alpha-Hydroxy-9,15-dioxoprostanoate + NADP+ <=> (5Z,13E)-11alpha-Hydroxy-9,15-dioxoprost-5,13-dienoate + NADPH + H+ (R04557, EC 1.3.1.48). Catalysed by prostaglandin reductase 3: Ptgr3; prostaglandin reductase 1: Ptgr1; prostaglandin reductase 2: Ptgr2.
* Prostaglandin E2 => Prostaglandin F2alpha. Prostaglandin F2alpha + NADP+ <=> Prostaglandin E2 + NADPH + H+ (R02581, EC 1.1.1.184, 1.1.1.189). Catalysed by carbonyl reductase 1: 138832518; carbonyl reductase 3: 138832519.
* Prostaglandin H2 <=> Prostaglandin D2 (R02266, EC 5.3.99.2). Catalysed by prostaglandin-H2 D-isomerase / glutathione transferase: Hpgds (138826778).
* Prostaglandin D2 => 11-epi-Prostaglandin F2alpha. 11-epi-Prostaglandin F2alpha + NADP+ <=> Prostaglandin D2 + H+ + NADPH (R02799, EC 1.1.1.188). Catalysed by aldo-keto reductase family 1 member C3: 138805664.
* Prostaglandin H2 <=> Prostaglandin I2 (R02267, EC 5.3.99.4). Catalysed by prostacyclin synthase: Ptgis (138805260).
* Prostaglandin H2 <=> Thromboxane A2 (R02268, EC 5.3.99.5). Catalysed by thromboxane-A synthase: Tbxas1 (138810145).
* Arachidonate => 15(S)-HPETE. Arachidonate + Oxygen <=> 15(S)-HPETE (R01593, EC 1.13.11.33). Catalysed by arachidonate 15-lipoxygenase (second type) / 8-lipoxygenase (S-type): Alox15b (138813161).
* 15(S)-HPETE <=> 15H-11,12-EETA (R07042, EC 1.14.14.1). Catalysed by cytochrome P450 family 2 subfamily J: Cyp2j2 (138803234), 138803319.
* 15H-11,12-EETA => 11,12,15-THETA. 15H-11,12-EETA + H2O <=> 11,12,15-THETA (R07044, EC 1.14.14.1). Catalysed by cytochrome P450 family 2 subfamily J: Cyp2j2, 138803319.
* 15(S)-HPETE <=> 11H-14,15-EETA (R07043, EC 1.14.14.1). Catalysed by cytochrome P450 family 2 subfamily J: Cyp2j2, 138803319.
* 11H-14,15-EETA => 11,14,15-THETA. 11H-14,15-EETA + H2O <=> 11,14,15-THETA (R07045, EC 1.14.14.1). Catalysed by cytochrome P450 family 2 subfamily J: Cyp2j2, 138803319.
* Arachidonate => 5(S)-HPETE. Arachidonate + Oxygen <=> 5(S)-HPETE (R01595, EC 1.13.11.34). Catalysed by arachidonate 5-lipoxygenase: Alox5 (138825737).
* 5(S)-HPETE => Leukotriene A4. 5(S)-HPETE <=> Leukotriene A4 + H2O (R03058, EC 1.13.11.34). Catalysed by arachidonate 5-lipoxygenase: Alox5.
* Leukotriene A4 => Leukotriene B4. Leukotriene A4 + H2O <=> Leukotriene B4 (R03057, EC 3.3.2.6). Catalysed by leukotriene-A4 hydrolase: Lta4h (138805613).
* Leukotriene B4 => 12-Keto-leukotriene B4. Leukotriene B4 + NAD+ <=> 12-Keto-leukotriene B4 + H+ + NADH (R03863, EC 1.3.1.48). Catalysed by prostaglandin reductase 3: Ptgr3; prostaglandin reductase 1: Ptgr1; prostaglandin reductase 2: Ptgr2.
* Leukotriene B4 => 12-Keto-leukotriene B4. Leukotriene B4 + NADP+ <=> 12-Keto-leukotriene B4 + H+ + NADPH (R03864, EC 1.3.1.48). Catalysed by prostaglandin reductase 3: Ptgr3; prostaglandin reductase 1: Ptgr1; prostaglandin reductase 2: Ptgr2.
* Leukotriene A4 => Leukotriene C4. Leukotriene A4 + Glutathione <=> Leukotriene C4 (R03059, EC 4.4.1.20). Catalysed by leukotriene-C4 synthase: Ltc4s (138808054).
* Leukotriene C4 => Leukotriene D4. Leukotriene C4 + H2O <=> Leukotriene D4 + L-Glutamate (R09875, EC 3.4.19.14). Catalysed by gamma-glutamyltranspeptidase / glutathione hydrolase / leukotriene-C4 hydrolase: Ggt1 (138808336), Ggt5 (138808338).
* Arachidonate => 12(S)-HPETE. Arachidonate + Oxygen <=> 12(S)-HPETE (R01596, EC 1.13.11.31). Catalysed by arachidonate 12-lipoxygenase: Alox12 (138813277).
* 12(S)-HPETE <=> Hepoxilin A3 (R07039, EC 5.4.4.7). Catalysed by hydroperoxy icosatetraenoate dehydratase/isomerase: Aloxe3 (138813159).
* 12(S)-HPETE <=> Hepoxilin B3 (R07040, EC 5.4.4.7). Catalysed by hydroperoxy icosatetraenoate dehydratase/isomerase: Aloxe3.
* 12(S)-HPETE => 12-OxoETE. 12(S)-HPETE <=> 12-OxoETE + H2O (R13045, EC 4.2.1.152). Catalysed by hydroperoxy icosatetraenoate dehydratase/isomerase: Aloxe3.
* Arachidonate => 12(R)-HPETE. Arachidonate + Oxygen <=> 12(R)-HPETE (R07038, EC 1.13.11.-). Catalysed by arachidonate 12-lipoxygenase (R-type): Alox12b (138813160).
* 12(R)-HPETE => 12-OxoETE. 12(R)-HPETE <=> 12-OxoETE + H2O (R13044, EC 4.2.1.152). Catalysed by hydroperoxy icosatetraenoate dehydratase/isomerase: Aloxe3.
* Arachidonate => 20-HETE. Arachidonate + [Reduced NADPH---hemoprotein reductase] + Oxygen <=> 20-HETE + [Oxidized NADPH---hemoprotein reductase] + H2O (R07041, EC 1.14.14.80). Catalysed by long-chain fatty acid omega-monooxygenase: Cyp2u1 (138826975).
* Arachidonate => 19(S)-HETE. Arachidonate + [Reduced NADPH---hemoprotein reductase] + Oxygen <=> 19(S)-HETE + [Oxidized NADPH---hemoprotein reductase] + H2O (R07046, EC 1.14.14.1, 1.14.14.80, 1.14.14.-). Catalysed by cytochrome P450 family 2 subfamily E1: 138818555, 138822588; cytochrome P450 family 2 subfamily J: Cyp2j2, 138803319; long-chain fatty acid omega-monooxygenase: Cyp2u1.
* Arachidonate => 14,15-EET. Arachidonate + Oxygen + NADPH + H+ <=> 14,15-EET + NADP+ + H2O (R07048, EC 1.14.14.1). Catalysed by cytochrome P450 family 2 subfamily J: Cyp2j2, 138803319.
* 14,15-EET => 14,15-DHET. 14,15-EET + H2O <=> 14,15-DHET (R07108, EC 3.3.2.10). Catalysed by soluble epoxide hydrolase / lipid-phosphate phosphatase: Ephx2 (138823395).
* Arachidonate => 11,12-EET. Arachidonate + Oxygen + NADPH + H+ <=> 11,12-EET + NADP+ + H2O (R07050, EC 1.14.14.1). Catalysed by cytochrome P450 family 2 subfamily J: Cyp2j2, 138803319.
* 11,12-EET => 11,12-DHET. 11,12-EET + H2O <=> 11,12-DHET (R07109, EC 3.3.2.10). Catalysed by soluble epoxide hydrolase / lipid-phosphate phosphatase: Ephx2.
* Arachidonate => 8,9-EET. Arachidonate + Oxygen + NADPH + H+ <=> 8,9-EET + NADP+ + H2O (R07051, EC 1.14.14.1). Catalysed by cytochrome P450 family 2 subfamily J: Cyp2j2, 138803319.
* 8,9-EET => 8,9-DHET. 8,9-EET + H2O <=> 8,9-DHET (R07110, EC 3.3.2.10). Catalysed by soluble epoxide hydrolase / lipid-phosphate phosphatase: Ephx2.
* Arachidonate => 5,6-EET. Arachidonate + Oxygen + NADPH + H+ <=> 5,6-EET + NADP+ + H2O (R07052, EC 1.14.14.1). Catalysed by cytochrome P450 family 2 subfamily J: Cyp2j2, 138803319.
* 5,6-EET => 5,6-DHET. 5,6-EET + H2O <=> 5,6-DHET (R07111, EC 3.3.2.10). Catalysed by soluble epoxide hydrolase / lipid-phosphate phosphatase: Ephx2.
* Arachidonate => 8(S)-HPETE. Arachidonate + Oxygen <=> 8(S)-HPETE (R07053, EC 1.13.11.-). Catalysed by arachidonate 15-lipoxygenase (second type) / 8-lipoxygenase (S-type): Alox15b.
